Organism: Pseudoxanthomonas broegbernensis. Proteins placed by automatic annotation (unreviewed entries).

Sub-pathway: heme O from protoheme
Step 1 of 1: heme o synthase (EC 2.5.1.141). Genes: cyoE (B1992_13120, A0A7V8GKR7)
  heme b + (2E,6E)-farnesyl diphosphate + H2O = Fe(II)-heme o + diphosphate [RHEA:28070]

Pathway: heme O biosynthesis (porphyrin-containing compound metabolism) in Pseudoxanthomonas broegbernensis.
